A KEGG organism pathway
Organism: Luteolibacter luteus (Prokaryotes > Bacteria > Verrucomicrobiota > Luteolibacter)
Genes are placed on KEGG's reference pathway by orthology. The organism may not use every step.

Reaction sequence 1 (genes listed for only part of it)
1. GTP => Formamidopyrimidine nucleoside triphosphate. GTP + H2O <=> Formamidopyrimidine nucleoside triphosphate (R00428, EC 3.5.4.16). Catalysed by GTP cyclohydrolase IB: HHL09_01705.
2. Formamidopyrimidine nucleoside triphosphate => 2,5-Diaminopyrimidine nucleoside triphosphate. Formamidopyrimidine nucleoside triphosphate + H2O <=> 2,5-Diaminopyrimidine nucleoside triphosphate + Formate (R05046, EC 3.5.4.16). Catalysed by GTP cyclohydrolase IB: HHL09_01705.
3. 2,5-Diaminopyrimidine nucleoside triphosphate <=> 2,5-Diamino-6-(5'-triphosphoryl-3',4'-trihydroxy-2'-oxopentyl)-amino-4-oxopyrimidine (R05048, EC 3.5.4.16). Catalysed by GTP cyclohydrolase IB: HHL09_01705.
4. 2,5-Diamino-6-(5'-triphosphoryl-3',4'-trihydroxy-2'-oxopentyl)-amino-4-oxopyrimidine => 7,8-Dihydroneopterin 3'-triphosphate. 7,8-Dihydroneopterin 3'-triphosphate + H2O <=> 2,5-Diamino-6-(5'-triphosphoryl-3',4'-trihydroxy-2'-oxopentyl)-amino-4-oxopyrimidine (R04639, EC 3.5.4.16). Catalysed by GTP cyclohydrolase IB: HHL09_01705.
5. 7,8-Dihydroneopterin 3'-triphosphate => Dihydroneopterin phosphate. Reaction R04638. No gene is listed for this step.
6. Dihydroneopterin phosphate => 7,8-Dihydroneopterin. Reaction R04621. No gene is listed for this step.
  Alternative to steps 5-6: 7,8-Dihydroneopterin 3'-triphosphate => 7,8-Dihydroneopterin. 7,8-Dihydroneopterin 3'-triphosphate + 3 H2O <=> 7,8-Dihydroneopterin + 3 Orthophosphate (R04620, EC 3.1.3.1). Catalysed by alkaline phosphatase: HHL09_20760; alkaline phosphatase D: HHL09_05520, HHL09_08800, HHL09_09465.
7. 7,8-Dihydroneopterin => 6-(Hydroxymethyl)-7,8-dihydropterin. 7,8-Dihydroneopterin <=> Glycolaldehyde + 6-(Hydroxymethyl)-7,8-dihydropterin (R03504, EC 4.1.2.25). Catalysed by 7,8-dihydroneopterin aldolase/epimerase/oxygenase: HHL09_21615.
8. 6-(Hydroxymethyl)-7,8-dihydropterin => 6-Hydroxymethyl-7,8-dihydropterin diphosphate. ATP + 6-(Hydroxymethyl)-7,8-dihydropterin <=> AMP + 6-Hydroxymethyl-7,8-dihydropterin diphosphate (R03503, EC 2.7.6.3). Catalysed by 2-amino-4-hydroxy-6-hydroxymethyldihydropteridine diphosphokinase: folK (HHL09_02200).
9. From the product of step 7: 6-(Hydroxymethyl)-7,8-dihydropterin => Dihydropteroate. 6-(Hydroxymethyl)-7,8-dihydropterin + 4-Aminobenzoate <=> Dihydropteroate + H2O (R03066, EC 2.5.1.15). Catalysed by dihydropteroate synthase: folP (HHL09_07565), folP (HHL09_07630).
10. From the product of step 8: 6-Hydroxymethyl-7,8-dihydropterin diphosphate => Dihydropteroate. 6-Hydroxymethyl-7,8-dihydropterin diphosphate + 4-Aminobenzoate <=> Diphosphate + Dihydropteroate (R03067, EC 2.5.1.15). Catalysed by dihydropteroate synthase: folP.
11. Dihydropteroate => Dihydrofolate. ATP + Dihydropteroate + L-Glutamate <=> ADP + Orthophosphate + Dihydrofolate (R02237, EC 6.3.2.12, 6.3.2.17). Catalysed by dihydrofolate synthase / folylpolyglutamate synthase: HHL09_21955.
12. Dihydrofolate <=> Tetrahydrofolate. Tetrahydrofolate + NAD+ <=> Dihydrofolate + NADH + H+ (R00936, EC 1.5.1.3). Catalysed by dihydrofolate reductase: HHL09_02230. Alternatively: Tetrahydrofolate + NADP+ <=> Dihydrofolate + NADPH + H+ (R00939, EC 1.5.1.3). Catalysed by dihydrofolate reductase: HHL09_02230.

Reaction sequence 2
1. GTP => Formamidopyrimidine nucleoside triphosphate. Reaction R00428 (HHL09_01705), as in step 1 of reaction sequence 1.
2. Formamidopyrimidine nucleoside triphosphate => 2,5-Diaminopyrimidine nucleoside triphosphate. Reaction R05046 (HHL09_01705), as in step 2 of reaction sequence 1.
3. 2,5-Diaminopyrimidine nucleoside triphosphate => 2,5-Diamino-6-(5'-triphosphoryl-3',4'-trihydroxy-2'-oxopentyl)-amino-4-oxopyrimidine. Reaction R05048 (HHL09_01705), as in step 3 of reaction sequence 1.
4. 2,5-Diamino-6-(5'-triphosphoryl-3',4'-trihydroxy-2'-oxopentyl)-amino-4-oxopyrimidine => 7,8-Dihydroneopterin 3'-triphosphate. Reaction R04639 (HHL09_01705), as in step 4 of reaction sequence 1.
5. 7,8-Dihydroneopterin 3'-triphosphate => 6-Carboxy-5,6,7,8-tetrahydropterin. 7,8-Dihydroneopterin 3'-triphosphate + H2O <=> 6-Carboxy-5,6,7,8-tetrahydropterin + Acetaldehyde + Triphosphate (R09959, EC 4.1.2.50). Catalysed by 6-pyruvoyltetrahydropterin/6-carboxytetrahydropterin synthase: queD (HHL09_06705).
6. 6-Carboxy-5,6,7,8-tetrahydropterin => 7-Carboxy-7-carbaguanine. 6-Carboxy-5,6,7,8-tetrahydropterin <=> 7-Carboxy-7-carbaguanine + Ammonia (R10002, EC 4.3.99.3). Catalysed by 7-carboxy-7-deazaguanine synthase: HHL09_03435.
7. 7-Carboxy-7-carbaguanine => 7-Cyano-7-carbaguanine. 2 ATP + Ammonia + 7-Carboxy-7-carbaguanine <=> 2 AMP + 2 Diphosphate + 7-Cyano-7-carbaguanine (R09978, EC 6.3.4.20). Catalysed by 7-cyano-7-deazaguanine synthase: queC (HHL09_16655).
8. 7-Cyano-7-carbaguanine => 7-Aminomethyl-7-carbaguanine. 7-Aminomethyl-7-carbaguanine + 2 NADP+ <=> 7-Cyano-7-carbaguanine + 2 NADPH + 2 H+ (R07605, EC 1.7.1.13). Catalysed by 7-cyano-7-deazaguanine reductase: queF (HHL09_16660).

Reaction sequence 3
1. GTP => (8S)-3',8-Cyclo-7,8-dihydroguanosine 5'-triphosphate. GTP + S-Adenosyl-L-methionine + Reduced acceptor <=> (8S)-3',8-Cyclo-7,8-dihydroguanosine 5'-triphosphate + 5'-Deoxyadenosine + L-Methionine + Acceptor (R09394, EC 4.1.99.22). Catalysed by GTP 3',8-cyclase: moaA (HHL09_22650).
2. (8S)-3',8-Cyclo-7,8-dihydroguanosine 5'-triphosphate => Precursor Z. (8S)-3',8-Cyclo-7,8-dihydroguanosine 5'-triphosphate + H2O <=> Precursor Z + Diphosphate (R11372, EC 4.6.1.17). Catalysed by cyclic pyranopterin monophosphate synthase: moaC (HHL09_14370).
3. Precursor Z => Molybdopterin. Precursor Z + 2 Thiocarboxy-[sulfur-carrier protein] <=> Molybdopterin + 2 Sulfur-carrier protein (R09395, EC 2.8.1.12). Catalysed by molybdopterin synthase catalytic subunit: HHL09_14385.
4. Molybdopterin => Adenylated molybdopterin. ATP + Molybdopterin <=> Diphosphate + Adenylated molybdopterin (R09726, EC 2.7.7.75). Catalysed by molybdopterin adenylyltransferase: mog (HHL09_14365).
5. Adenylated molybdopterin => Molybdoenzyme molybdenum cofactor. Adenylated molybdopterin + Molybdate <=> Molybdoenzyme molybdenum cofactor + AMP + H2O (R09735, EC 2.10.1.1). Catalysed by molybdopterin molybdotransferase: HHL09_14375.

Further reactions
  GTP => 2,5-Diamino-6-(5-phospho-D-ribosylamino)pyrimidin-4(3H)-one. GTP + 4 H2O <=> Formate + 2,5-Diamino-6-(5-phospho-D-ribosylamino)pyrimidin-4(3H)-one + 2 Orthophosphate (R00425, EC 3.5.4.25). Catalysed by 3,4-dihydroxy 2-butanone 4-phosphate synthase / GTP cyclohydrolase II: HHL09_22875.
  7,8-Dihydroneopterin 3'-triphosphate => 6-Pyruvoyltetrahydropterin. 7,8-Dihydroneopterin 3'-triphosphate <=> 6-Pyruvoyltetrahydropterin + Triphosphate (R04286, EC 4.2.3.12). Catalysed by 6-pyruvoyltetrahydropterin/6-carboxytetrahydropterin synthase: queD.
  7,8-Dihydroneopterin => 7,8-Dihydroxanthopterin. 7,8-Dihydroneopterin + Oxygen <=> 7,8-Dihydroxanthopterin + Formate + Glycolaldehyde (R11037, EC 1.13.11.81). Catalysed by 7,8-dihydroneopterin aldolase/epimerase/oxygenase: HHL09_21615.
  7,8-Dihydroneopterin <=> 7,8-Dihydromonapterin (R11073, EC 5.1.99.8). Catalysed by 7,8-dihydroneopterin aldolase/epimerase/oxygenase: HHL09_21615.
  Dihydrofolate <=> Folate. Dihydrofolate + NAD+ <=> Folate + NADH + H+ (R02235, EC 1.5.1.3). Catalysed by dihydrofolate reductase: HHL09_02230.
  Folate => Tetrahydrofolate. Tetrahydrofolate + 2 NAD+ <=> Folate + 2 NADH + 2 H+ (R00937, EC 1.5.1.3). Catalysed by dihydrofolate reductase: HHL09_02230.
  Tetrahydrofolate <=> THF-L-glutamate. ATP + Tetrahydrofolate + L-Glutamate <=> ADP + Orthophosphate + THF-L-glutamate (R00942, EC 6.3.2.17). Catalysed by dihydrofolate synthase / folylpolyglutamate synthase: HHL09_21955.
  Folate => Tetrahydrofolate. Tetrahydrofolate + 2 NADP+ <=> Folate + 2 NADPH + 2 H+ (R00940, EC 1.5.1.3). Catalysed by dihydrofolate reductase: HHL09_02230.
  Dihydrofolate <=> Folate. Dihydrofolate + NADP+ <=> Folate + NADPH + H+ (R02236, EC 1.5.1.3). Catalysed by dihydrofolate reductase: HHL09_02230.
  4a-Hydroxytetrahydrobiopterin => Dihydrobiopterin. 4a-Hydroxytetrahydrobiopterin <=> Dihydrobiopterin + H2O (R04734, EC 4.2.1.96). Catalysed by 4a-hydroxytetrahydrobiopterin dehydratase: HHL09_13785.
  7,8-Dihydrobiopterin => Tetrahydrobiopterin. Tetrahydrobiopterin + NADP+ <=> 7,8-Dihydrobiopterin + NADPH + H+ (R11765, EC 1.5.1.3). Catalysed by dihydrofolate reductase: HHL09_02230.
  Molybdoenzyme molybdenum cofactor => Guanylyl molybdenum cofactor. Molybdoenzyme molybdenum cofactor + GTP <=> Guanylyl molybdenum cofactor + Diphosphate (R11581, EC 2.7.7.77). Catalysed by molybdenum cofactor guanylyltransferase: HHL09_21600.
  Molybdoenzyme molybdenum cofactor => Cytidylyl molybdenum cofactor. Molybdoenzyme molybdenum cofactor + CTP <=> Cytidylyl molybdenum cofactor + Diphosphate (R11582, EC 2.7.7.76). Catalysed by molybdenum cofactor cytidylyltransferase: HHL09_08860.
  Chorismate => 4-Amino-4-deoxychorismate. Chorismate + L-Glutamine <=> 4-Amino-4-deoxychorismate + L-Glutamate (R01716, EC 2.6.1.85). Catalysed by para-aminobenzoate synthetase component I: pabB (HHL09_13700).
  THF-polyglutamate <=> THF-polyglutamate. ATP + THF-polyglutamate(n) + L-Glutamate <=> ADP + Orthophosphate + THF-polyglutamate(n+1) (R04241, EC 6.3.2.17). Catalysed by dihydrofolate synthase / folylpolyglutamate synthase: HHL09_21955.

Name of this pathway: Folate biosynthesis - Luteolibacter luteus
KEGG pathway luo00790
Class: Metabolism > Metabolism of cofactors and vitamins

Modules complete in this genome
  Tetrahydrofolate biosynthesis, GTP => THF (M00126)
  Molybdenum cofactor biosynthesis, GTP => molybdenum cofactor (M00880)
  PreQ1 biosynthesis, GTP => 7-Aminomethyl-7-deazaguanine (M00988)
